Pathway: DNA replication - Acetobacter ghanensis
KEGG pathway aghn03030
Organism: Acetobacter ghanensis (Prokaryotes > Bacteria > Alphaproteobacteria > Acetobacter)
Derived from the reference map by orthology, which does not show that the pathway is active here.
Only part of this genome's gene assignments is listed here.
Class: Genetic Information Processing > Replication and repair

Genes:
* rnhB (AGA_1427): ribonuclease HII [K03470; EC 3.1.26.4]
